Organism: Calamus simplicifolius
Source: MapMan bin assignment (PLAZA 5.0)

Genes assigned to this bin (3):
- CALSI_Maker00013046
- CALSI_Maker00034149
- CALSI_Maker00049690

MapMan bin: Phytohormone action > ethylene > biosynthesis > 1-aminocyclopropane-1-carboxylate (ACC) synthase
Identifier: 11.5.1.1
Parent bin: Phytohormone action > ethylene > biosynthesis
